Protein biosynthesis
Spirodela polyrhiza, MapMan bin assignment (MapMan store resource 545)

Identifier: 17
Child terms with annotated genes: Protein biosynthesis > ribosome biogenesis (271); Protein biosynthesis > aminoacyl-tRNA synthetase activities (46); Protein biosynthesis > translation initiation (52); Protein biosynthesis > translation elongation (17); Protein biosynthesis > translation termination (1); Protein biosynthesis > organelle machinery (212)

Protein biosynthesis > ribosome biogenesis (271):
spipo0g0002100, spipo0g0004400, spipo0g0015400, spipo0g0053200, spipo0g0054800, spipo0g0055800, spipo0g0059200, spipo0g0074300, spipo0g0081300, spipo0g0083900, spipo0g0096400, spipo0g0109100, spipo0g0112700, spipo0g0112800, spipo0g0168800, spipo0g0169400, spipo0g0173300, spipo0g0175700, spipo10g0001100, spipo10g0001300, spipo10g0008500, spipo10g0015900, spipo10g0023300, spipo10g0042200, spipo10g0045700,
spipo10g0046100, spipo10g0054900, spipo11g0007900, spipo11g0010300, spipo11g0011500, spipo11g0015300, spipo11g0055300, spipo11g0061200, spipo11g0063400, spipo11g0065200, spipo12g0000300, spipo12g0003000, spipo12g0019000, spipo12g0053600, spipo12g0066700, spipo13g0001600, spipo13g0003700, spipo13g0003800, spipo13g0004900, spipo13g0009000, spipo13g0014600, spipo13g0015000, spipo13g0021400, spipo13g0023800, spipo13g0040500,
spipo13g0045800, spipo13g0048700, spipo13g0049500, spipo14g0012800, spipo14g0013100, spipo14g0028200, spipo14g0034400, spipo14g0035600, spipo14g0041500, spipo14g0057400, spipo14g0058000, spipo15g0001900, spipo15g0003100, spipo15g0004700, spipo15g0005100, spipo15g0032300, spipo15g0033100, spipo15g0044000, spipo16g0004600, spipo16g0011300, spipo16g0015700, spipo16g0023700, spipo16g0030200, spipo16g0031700, spipo16g0046900,
spipo16g0050600, spipo16g0051200, spipo16g0054700, spipo17g0000900, spipo17g0002100, spipo17g0016300, spipo17g0030800, spipo17g0031800, spipo17g0046500, spipo17g0048200, spipo17g0049100, spipo18g0006200, spipo18g0017100, spipo18g0022300, spipo18g0022700, spipo18g0032000, spipo19g0013400, spipo19g0016000, spipo19g0016900, spipo19g0026600, spipo19g0029200, spipo1g0008600, spipo1g0009600, spipo1g0011100, spipo1g0020900,
spipo1g0025600, spipo1g0027100, spipo1g0033000, spipo1g0040000, spipo1g0054600, spipo1g0058000, spipo1g0061200, spipo1g0089000, spipo1g0089400, spipo1g0095100, spipo1g0097100, spipo1g0112600, spipo1g0125500, spipo1g0126300, spipo20g0002000, spipo20g0008200, spipo20g0033000, spipo20g0034100, spipo20g0035200, spipo21g0028400, spipo21g0029400, spipo21g0036900, spipo22g0000200, spipo22g0010900, spipo22g0012600,
spipo22g0013800, spipo22g0013900, spipo22g0015000, spipo22g0021100, spipo22g0033000, spipo22g0035600, spipo23g0010800, spipo23g0020000, spipo23g0025500, spipo24g0001300, spipo24g0010300, spipo24g0010900, spipo24g0012200, spipo24g0013500, spipo24g0015200, spipo24g0015400, spipo24g0016700, spipo24g0030500, spipo24g0030900, spipo25g0016400, spipo27g0009000, spipo28g0010400, spipo28g0013200, spipo28g0019400, spipo28g0024400,
spipo28g0025400, spipo29g0000500, spipo29g0004000, spipo29g0009300, spipo29g0017300, spipo29g0022100, spipo29g0029500, spipo2g0002600, spipo2g0011300, spipo2g0012400, spipo2g0025300, spipo2g0039100, spipo2g0041100, spipo2g0045500, spipo2g0064100, spipo2g0064200, spipo2g0071400, spipo2g0081800, spipo2g0086900, spipo2g0087900, spipo2g0095200, spipo2g0096900, spipo2g0099300, spipo30g0001900, spipo31g0010600,
spipo31g0012900, spipo31g0013800, spipo32g0000600, spipo3g0003700, spipo3g0010200, spipo3g0013700, spipo3g0020800, spipo3g0021900, spipo3g0022000, spipo3g0024800, spipo3g0025500, spipo3g0032700, spipo3g0033600, spipo3g0033800, spipo3g0034100, spipo3g0035800, spipo3g0089500, spipo3g0089600, spipo3g0095900, spipo3g0096100, spipo3g0096200, spipo3g0098600, spipo3g0098700, spipo3g0105200, spipo3g0106900,
spipo3g0107300, spipo3g0107800, spipo3g0108800, spipo3g0108900, spipo4g0001100, spipo4g0018500, spipo4g0020000, spipo4g0022500, spipo4g0023800, spipo4g0029400, spipo4g0046500, spipo4g0057800, spipo4g0083100, spipo4g0086000, spipo4g0086900, spipo4g0101300, spipo4g0108000, spipo4g0113400, spipo5g0001400, spipo5g0003200, spipo5g0006300, spipo5g0016600, spipo5g0018200, spipo5g0021500, spipo5g0025900,
spipo5g0026200, spipo5g0034900, spipo5g0048500, spipo5g0061100, spipo5g0074400, spipo6g0002400, spipo6g0009700, spipo6g0031200, spipo6g0039200, spipo6g0043900, spipo6g0048600, spipo6g0049000, spipo6g0049800, spipo6g0059200, spipo6g0067300, spipo7g0015800, spipo7g0028300, spipo7g0036800, spipo7g0040100, spipo7g0041700, spipo7g0056100, spipo7g0066700, spipo7g0067800, spipo7g0068500, spipo8g0005900,
spipo8g0006600, spipo8g0026300, spipo8g0038100, spipo8g0040700, spipo8g0044200, spipo8g0051000, spipo8g0060700, spipo8g0065100, spipo8g0069100, spipo9g0005300, spipo9g0009600, spipo9g0011200, spipo9g0018000, spipo9g0020700, spipo9g0023000, spipo9g0037500, spipo9g0038400, spipo9g0051800, spipo9g0057300, spipo9g0066700, spipo9g0068500

Protein biosynthesis > aminoacyl-tRNA synthetase activities (46):
- spipo10g0019500
- spipo2g0003800
- spipo4g0036500
- spipo14g0013600
- spipo17g0045800
- spipo3g0087000
- spipo25g0013500
- spipo4g0067500
- spipo7g0060900
- spipo3g0057700
- spipo11g0004600
- spipo0g0017000
- spipo10g0042400
- spipo3g0026000
- spipo2g0003200
- spipo2g0073500
- spipo7g0039000
- spipo6g0028400
- spipo16g0038300
- spipo12g0008500
- spipo7g0057900
- spipo2g0073800
- spipo12g0010800
- spipo19g0024100
- spipo11g0021300
- spipo0g0064700
- spipo15g0036900
- spipo8g0040600
- spipo4g0034700
- spipo6g0005000
- spipo4g0022800
- spipo5g0068600
- spipo6g0019100
- spipo12g0032900
- spipo2g0002700
- spipo2g0077700
- spipo7g0057300
- spipo3g0076200
- spipo2g0091700
- spipo3g0072500
- spipo6g0058700
- spipo28g0025700
- spipo0g0045900
- spipo30g0001000
- spipo1g0082000
- spipo3g0100000

Protein biosynthesis > translation initiation (52):
spipo1g0000200 spipo22g0044700 spipo24g0015600 spipo19g0033700 spipo5g0053700 spipo3g0056300 spipo21g0022000 spipo5g0068500 spipo18g0007600 spipo20g0017600 spipo6g0033700 spipo1g0095000 spipo4g0037800 spipo5g0040100 spipo11g0042800 spipo13g0033100 spipo8g0021200 spipo1g0122200 spipo14g0010300 spipo8g0042800 spipo5g0030700 spipo16g0035300 spipo10g0048300 spipo18g0029500 spipo16g0047100
spipo2g0022800 spipo24g0014800 spipo7g0053300 spipo0g0055200 spipo4g0042500 spipo25g0010000 spipo5g0053100 spipo20g0008100 spipo1g0104300 spipo13g0039400 spipo14g0052300 spipo5g0011000 spipo0g0047700 spipo24g0022500 spipo13g0032500 spipo29g0023900 spipo4g0050300 spipo8g0032800 spipo1g0115900 spipo29g0001100 spipo23g0004400 spipo25g0017200 spipo1g0012600 spipo7g0065400 spipo16g0013900
spipo8g0059200 spipo12g0000900

Protein biosynthesis > translation elongation (17):
spipo0g0043900, spipo11g0016300, spipo14g0013400, spipo14g0013500, spipo17g0045600, spipo18g0022400, spipo1g0021200, spipo21g0034300, spipo24g0008700, spipo24g0030600, spipo2g0041800, spipo31g0005400, spipo3g0105900, spipo4g0079900, spipo4g0089100, spipo6g0012000, spipo9g0018700

Protein biosynthesis > translation termination (1):
- spipo14g0028600

Protein biosynthesis > organelle machinery (212):
spipo12g0019900, spipo12g0002500, spipo18g0007500, spipo14g0026500, spipo22g0033800, spipo28g0012100, spipo8g0018900, spipo3g0048300, spipo0g0159400, spipo6g0061600, spipo16g0045000, spipo19g0002200, spipo12g0048900, spipo9g0029000, spipo0g0159100, spipo4g0102500, yp_004769663.1, spipo0g0144900, spipo9g0048800, spipo10g0007400, spipo21g0038100, yp_004769669.1, spipo1g0047500, yp_004769673.1, spipo25g0012800,
spipo7g0016100, yp_004769665.1, spipo13g0037500, spipo11g0064900, spipo1g0069800, spipo6g0039000, spipo18g0023100, spipo6g0046600, spipo9g0047900, spipo2g0107700, spipo7g0038600, spipo0g0105300, yp_004769612.1, spipo1g0100500, yp_006280951.1, spipo24g0003300, spipo18g0036900, spipo20g0000600, spipo0g0003200, yp_004769691.1, spipo6g0033200, spipo18g0021200, spipo32g0006100, spipo17g0023600, spipo0g0159000,
spipo27g0011900, spipo8g0038100, spipo0g0139000, spipo0g0118900, yp_004769667.1, spipo1g0007200, spipo1g0086200, spipo6g0024800, spipo19g0023400, spipo4g0032400, spipo1g0114400, spipo0g0108700, spipo4g0017900, spipo4g0006600, spipo6g0056900, spipo10g0013700, spipo2g0036100, spipo19g0007000, spipo0g0110100, spipo9g0047300, spipo24g0015800, spipo0g0119400, yp_004769677.1, spipo17g0021000, spipo0g0110300,
spipo0g0108600, spipo14g0028500, spipo21g0003400, spipo22g0004600, yp_006280939.1, spipo14g0000600, yp_006280931.1, spipo3g0077800, spipo8g0017400, spipo6g0020500, yp_004769662.1, spipo4g0103400, spipo27g0021000, yp_006280936.1, yp_004769692.1, spipo13g0052600, spipo15g0024900, spipo17g0024100, spipo16g0021600, spipo16g0017700, yp_004769652.1, spipo0g0094300, spipo8g0003300, spipo24g0014900, spipo13g0046500,
spipo13g0034300, spipo7g0039400, spipo0g0159300, spipo20g0029200, spipo4g0028800, spipo0g0152900, yp_009092059.1, spipo5g0072700, spipo1g0015500, spipo2g0105400, yp_006280933.1, spipo1g0117600, spipo1g0017300, spipo14g0044900, spipo31g0010900, spipo2g0069700, spipo0g0021000, spipo25g0010800, yp_004769661.1, spipo24g0022900, spipo0g0159200, spipo29g0002500, spipo13g0050000, spipo3g0113100, spipo29g0007500,
spipo28g0004800, spipo22g0017000, spipo24g0000600, spipo0g0075300, yp_004769619.1, yp_006280949.1, spipo7g0069100, spipo2g0065700, spipo0g0055300, spipo2g0049800, spipo4g0016000, spipo11g0021100, spipo23g0034500, spipo17g0044700, spipo3g0039900, spipo0g0088100, spipo6g0020900, yp_004769666.1, spipo0g0030700, spipo10g0008600, spipo0g0002900, spipo22g0001200, spipo3g0054500, spipo17g0046700, yp_004769651.1,
spipo1g0107500, spipo0g0166500, spipo0g0145000, spipo14g0034600, yp_004769664.1, spipo9g0060200, spipo27g0019300, spipo17g0042200, spipo23g0005100, spipo14g0010700, spipo0g0073500, spipo8g0048300, yp_004769688.1, spipo2g0017600, spipo21g0038300, spipo18g0032300, spipo13g0035100, spipo32g0011600, spipo6g0062600, spipo4g0062400, spipo3g0005400, spipo7g0010600, yp_004769632.1, yp_004769668.1, spipo20g0014000,
spipo12g0046500, spipo14g0023500, spipo18g0010200, yp_006280952.1, yp_004769675.1, spipo4g0038100, spipo31g0013700, spipo18g0036800, spipo8g0060500, yp_004769628.1, spipo4g0059500, spipo6g0023600, spipo9g0042800, spipo7g0014700, spipo0g0109500, spipo11g0008800, spipo8g0060100, spipo22g0043900, spipo20g0007800, spipo5g0006400, spipo14g0034700, spipo1g0008200, spipo3g0096400, spipo0g0110200, yp_004769670.1,
yp_006280945.1, spipo19g0030300, yp_004769686.1, spipo5g0062600, spipo6g0016900, spipo27g0015000, spipo9g0054900, yp_009092057.1, spipo11g0013800, spipo22g0002200, spipo15g0006900, spipo8g0066700
